Organism: Aegilops tauschii
Source: MapMan bin assignment (PLAZA 5.0)

Genes assigned to this bin (2):
- AET4Gv20235600
- AET3Gv21197400

MapMan bin: Vesicle trafficking > post-Golgi trafficking > target membrane fusion > membrane fusion complexes > Qc-type SNARE components > SYP6-group component
Identifier: 22.3.5.1.4.2
Parent bin: Vesicle trafficking > post-Golgi trafficking > target membrane fusion > membrane fusion complexes > Qc-type SNARE components
